Organism: Fictibacillus arsenicus. Proteins placed by automatic annotation (unreviewed entries).

Member: 6-carboxytetrahydropterin synthase (EC 4.1.2.50). Genes: ABE41_014665 (A0A1B1Z715)
  7,8-dihydroneopterin 3'-triphosphate + H2O = 6-carboxy-5,6,7,8-tetrahydropterin + triphosphate + acetaldehyde + 2 H(+) [RHEA:27966]
Member: 7-carboxy-7-deazaguanine synthase (EC 4.3.99.3). Genes: queE (ABE41_014660, A0A1B1Z701)
  6-carboxy-5,6,7,8-tetrahydropterin + H(+) = 7-carboxy-7-carbaguanine + NH4(+) [RHEA:27974]
Member: 7-cyano-7-deazaguanine synthase (EC 6.3.4.20). Genes: queC (ABE41_014655, A0A1B1Z799)
  7-carboxy-7-carbaguanine + NH4(+) + 2 ATP = 7-cyano-7-carbaguanine + 2 AMP + 2 diphosphate + 2 H(+) [RHEA:27982]

Pathway: 7-cyano-7-deazaguanine biosynthesis (purine metabolism) in Fictibacillus arsenicus.
